Menaquinone biosynthesis in Wenxinia saemankumensis

Class: Quinol/quinone metabolism. Proteins placed by automatic annotation (unreviewed entries).

Sub-pathway: menaquinol from 1,4-dihydroxy-2-naphthoate
Step 2 of 2: demethylmenaquinone methyltransferase (EC 2.1.1.163); 2-methoxy-6-polyprenyl-1,4-benzoquinol methylase (EC 2.1.1.201). Genes: ubiE (SAMN05444417_2688, A0A1M6G574)
  a 2-demethylmenaquinol + S-adenosyl-L-methionine = a menaquinol + S-adenosyl-L-homocysteine + H(+) [RHEA:42640]
  a 2-methoxy-6-(all-trans-polyprenyl)benzene-1,4-diol + S-adenosyl-L-methionine = a 5-methoxy-2-methyl-3-(all-trans-polyprenyl)benzene-1,4-diol + S-adenosyl-L-homocysteine + H(+) [RHEA:28286]
